AGORA2 Streptococcus parauberis KRS 02109, a genome-scale metabolic model of Streptococcus parauberis KRS 02109: subsystems with one or two reactions

Benzoate degradation
- 2-Hydroxymuconate <-> 4-Oxalocrotonate in the cytosol. 4-oxalocrotonate tautomerase (EC 5.3.2.6), encoded by SPJ2_RS03030 or WP_003106818.1.
- 2-Carboxy-2,5-dihydro-5-oxofuran-2-acetate + H+ -> 5-Oxo-4,5-dihydrofuran-2-acetate + CO2 in the cytosol. 4-carboxymuconolactone decarboxylase (EC 4.1.1.44), encoded by SPJ2_RS04140 or WP_003105483.1.

Zeatin biosynthesis
- ATP + Dimethylallyl diphosphate + H+ <-> Isopentenyladenosine-5-triphosphate + Diphosphate in the cytosol. 2-Isopentenyl-diphosphate:ATP delta2-isopentenyltransferase, encoded by SPJ2_RS02770 or WP_003106771.1.
- ADP + Dimethylallyl diphosphate + H+ <-> Isopnetenyladenosine-5-diphosphate + Diphosphate in the cytosol. 2-Isopentenyl-diphosphate:ADP delta2-isopentenyltransferase, encoded by SPJ2_RS02770 or WP_003106771.1.

Toluene degradation
- (Hydroxymethylphenyl)succinyl-CoA + NAD+ <-> Benzoylsuccinyl-CoA + H+ + NADH in the cytosol. (3S)-3-Hydroxyacyl-CoA:NAD+ oxidoreductase, encoded by SPJ2_RS09800 or WP_003107198.1 or SPJ2_RS09815 or SPJ2_RS04655.
- 4-Methylmuconolactone <-> 3-Methylmuconolactone in the cytosol. 4-Carboxymethyl-4-methylbut-2-en-1,4-olide methylmutase, encoded by WP_003107462.1.

Carbon fixation pathways in prokaryotes
- 3-hydroxypropanoyl-CoA(4-) <-> H2O + acryloyl-CoA(4-) in the cytosol. 3-Hydroxypropionyl-CoA hydro-lyase, encoded by WP_003107198.1.

Aminobenzoate degradation
- 4-nitrophenyl phosphate(2-) + H2O -> H+ + phosphate + 4-Hydroxynitrobenzene, p-Nitrophenol in the cytosol. 4-Nitrophenyl phosphate phosphohydrolase (EC 3.1.3.1, 3.1.3.2, 3.1.3.41), encoded by SPJ2_RS06615 or WP_004347138.1.

Steroid metabolism
- Acetyl-CoA + cortisol <-> CoA + Hydrocortisone acetate in the cytosol. Acetyl-CoA:cortisol O-acetyltransferase, encoded by WP_003104753.1.
- 25(S)-trihydroxycoprostanoyl-CoA + NAD+ <-> 3a,7a-Dihydroxy-5b-24-oxocholestanoyl-CoA + H+ + NADH in the cytosol. 3alpha,7alpha,24-trihydroxy-5beta-cholestanoyl-CoA oxidoreductase (NAD), encoded by SPJ2_RS04655 or SPJ2_RS09815 or WP_003107198.1 or SPJ2_RS09800.

Biotin metabolism
- Holocarboxylase (biotin covalent bound to Lys residue of apoC) + ATP + Bicarbonate -> ADP + Carboxybiotin-carboxyl-carrier protein + H+ + phosphate in the cytosol. biotin-carboxyl-carrier-protein:carbon-dioxide ligase (ADP-forming), encoded by (SPJ2_RS07935 and SPJ2_RS07945 and SPJ2_RS04780 and unknown gene) or WP_003107461.1.

Atrazine degradation
- Biuret + H2O <-> Allophanate + Ammonium in the cytosol. biuret amidohydrolase, encoded by WP_003102806.1 or SPJ2_RS06165 or WP_003106604.1 or SPJ2_RS02205.
- Biuret + H2O + H+ <-> CO2 + Ammonium + Urea in the cytosol. Biuret amidohydrolase, encoded by WP_003102806.1 or SPJ2_RS02205 or SPJ2_RS06165 or WP_003106604.1.

C5-branched dibasic acid metabolism
- (3S)-Citryl-CoA <-> Acetyl-CoA + H+ + Oxaloacetate in the cytosol. (3S)-citryl-CoA oxaloacetate-lyase (acetyl-CoA-forming), encoded by WP_003106218.1.
- 2-Oxobutanoate + CO2 <-> H+ + Methyloxaloacetate in the cytosol. methyloxaloacetate carboxy-lyase (2-oxobutanoate-forming), encoded by WP_003104536.1 or SPJ2_RS02225.

Heme synthesis
- Coproporphyrinogen III + 2 H+ + O2 -> 2 CO2 + 2 H2O + Protoporphyrinogen IX in the cytosol. Coproporphyrinogen Oxidase (O2 Required) (EC 1.3.3.3), encoded by SPJ2_RS04250.
- Hydroxymethylbilane -> H2O + Uroporphyrinogen III in the cytosol. Uroporphyrinogen-Iii Synthase (EC 4.2.1.75), encoded by WP_003107654.1 or SPJ2_RS08500.

tRNA Charging
- ATP + L-glutamate + tRNA (Glu) -> AMP + L-Glutamyl-tRNA(Glu) + Diphosphate in the cytosol. Glutamyl-tRNA synthetase (EC 6.1.1.17), encoded by SPJ2_RS09045.

Glycosphingolipid metabolism
- gibberellin A1(1-) + H2O -> GA2 + D-Galactose in the cytosol. Beta-Galactosidase (EC 3.2.1.23), encoded by WP_003106442.1 or SPJ2_RS01440.

Arachidonic acid metabolism
- 5(S)-HPETE(1-) + 2 Reduced glutathione -> 5(S)-HETE + Oxidized glutathione + H2O in the cytosol. Glutathione Peroxidase (EC 1.11.1.9), encoded by WP_003106843.1.

Bile acid synthesis
- 3a,7a-Dihydroxy-5b-24-oxocholestanoyl-CoA + CoA -> chenodeoxycholoyl coenzyme a + Propanoyl-CoA in the cytosol. Propanoyl Coenzyme A C-Acyltransferase cytosolic, encoded by SPJ2_RS06245 or WP_003106915.1 or WP_004347011.1.
- NAD+ + 5beta-cholestane-3alpha,7alpha,26-triol <-> H+ + NADH + 3alpha,7alpha-dihydroxy-5beta-cholestan-26-al in the cytosol. Alcohol Dehydrogenase Bile Acid Biosynthesis, encoded by SPJ2_RS07290 or SPJ2_RS06950 or SPJ2_RS04155.

Biosynthesis of siderophore group nonribosomal peptides
- H2O + Isochorismate -> 2,3-Dihydro-2,3-dihydroxybenzoate + Pyruvate in the cytosol. isochorismatase (EC 3.3.2.1), encoded by WP_003107596.1.

Histone phosphorylation
- Protein serine <-> [Protein]-D-serine in the cytosol. [Protein]-L-serine epimerase, encoded by SPJ2_RS00220 or WP_003106222.1.
- ATP + Protein histidine -> ADP + H+ + Protein N-pros-phosphohistidine in the cytosol. ATP:protein-L-histidine N(pi)-phosphotransferase, encoded by WP_004347172.1 or SPJ2_RS06825.

Limonene and pinene degradation
- cis-2-Methyl-5-isopropylhexa-2,5-dienal + H2O + NAD+ <-> cis-2-Methyl-5-isopropylhexa-2,5-dienoic acid + 2 H+ + NADH in the cytosol. cis-2-Methyl-5-isopropylhexa-2,5-dienal dehydrogenase, encoded by SPJ2_RS03500 or WP_003106934.1.
- H2O + NAD+ + trans-2-Methyl-5-isopropylhexa-2,5-dienal <-> 2 H+ + NADH + trans-2-Methyl-5-isopropylhexa-2,5-dienoic acid in the cytosol. trans-2-Methyl-5-isopropylhexa-2,5-dienal dehydrogenase, encoded by WP_003106934.1 or SPJ2_RS03500.

Unassigned
- H+ + Oxaloacetate -> CO2 + Pyruvate in the cytosol. Oxaloacetate Decarboxylase (EC 1.1.1.38, 1.1.1.40, 4.1.1.-, 4.1.1.3), encoded by SPJ2_RS08415 or SPJ2_RS08450 or SPJ2_RS08445 or (SPJ2_RS02225 or WP_003104536.1).
- ATP + D-glycerate -> 3-Phospho-D-glycerate + ADP + H+ in the cytosol. ATP:(R)-Glycerate 3-Phosphotransferase Ec:2.7.1.31, encoded by SPJ2_RS08400 or SPJ2_RS09285 or WP_003107808.1 or WP_003107641.1 or SPJ2_RS08405.

Cyanoamino acid metabolism
- (Z)-Phenylacetaldehyde oxime <-> Benzyl cyanide + H2O in the cytosol. (Z)-phenylacetaldehyde-oxime hydro-lyase, encoded by SPJ2_RS08155 or WP_003105497.1.

Oxidative phosphorylation
- H2O + Diphosphate -> H+ + 2 phosphate in the cytosol. Inorganic Diphosphatase (EC 3.6.1.1), encoded by WP_003106236.1 or SPJ2_RS00310.

Lipoate metabolism
- ATP + Lipoate <-> lipoyl-AMP(1-) + Diphosphate in the cytosol. RE1944 (EC 2.3.1.65), encoded by SPJ2_RS03440 or SPJ2_RS04285.

Carbon fixation in photosynthetic organisms
- H2O + Sedoheptulose 1,7-bisphosphate -> phosphate + Sedoheptulose 7-phosphate in the cytosol. Sedoheptulose 1,7-bisphosphate 1-phosphohydrolase, encoded by SPJ2_RS04495.

Selenoamino acid metabolism
- H2O + Se-Adenosylselenohomocysteine -> Adenosine + Selenohomocysteine in the cytosol. Se-Adenosylselenohomocysteine Hydrolase (EC 3.3.1.1), encoded by WP_003107596.1.
- Selenophosphate + L-Seryl-tRNA(Sec) -> H+ + phosphate + L-Selenocysteinyl-tRNA(Sec) in the cytosol. selenocysteine synthase (EC 2.9.1.1), encoded by WP_003107829.1 or WP_003106783.1.

Naphthalene degradation
- Naphthyl-2-methyl-succinic acid + Succinyl-CoA <-> Naphthyl-2-methyl-succinyl-CoA + Succinate in the cytosol. Acetyl-CoA:acetoacetyl-CoA transferase, alpha subunit (EC 2.8.3.8) (EC 2.8.3.-), encoded by unknown gene and SPJ2_RS09790.

ROS detoxification
- 2 H+ + 2 superoxide -> Hydrogen peroxide + O2 in the cytosol. Superoxide Dismutase (EC 1.15.1.1), encoded by WP_003107270.1 or SPJ2_RS04950.
- Hydrogen peroxide + Reduced thioredoxin -> 2 H2O + Oxidized thioredoxin in the cytosol. hydrogen peroxide reductase (thioredoxin) (EC 1.11.1.7), encoded by SPJ2_RS08275.

Taurine and hypotaurine metabolism
- H2O + Hypotaurine + NAD+ <-> H+ + NADH + Taurine in the cytosol. Hypotaurine:NAD+ Oxidoreductase, encoded by WP_003104592.1.
- L-arginine + Taurine <-> Ornithine + Taurocyamine in the cytosol. L-arginine:taurine amidinotransferase, encoded by SPJ2_RS06680 or SPJ2_RS07700.

Others
- ATP + Dephospho-CoA + H+ <-> Adenine + 2-(5-triphosphoribosyl)-3-dephospho-CoA in the cytosol. triphosphoribosyl-dephospho-CoA synthase, encoded by WP_003103261.1 or SPJ2_RS00355 or WP_003106242.1 or SPJ2_RS02035.
- H2O + Peptide-L-methionine + Oxidized thioredoxin <-> Peptide-L-methionine (R)-S-oxide + Reduced thioredoxin in the cytosol. Peptide-methionine thioredoxin-disulfide S-oxidoreductase, encoded by SPJ2_RS04190.

CoA catabolism
- N-[(R)-pantothenoyl]-L-cysteinate + ATP <-> N-((R)-4-Phosphopantothenoyl)-L-cysteine + ADP + H+ in the cytosol. ATP:Pantothenate 4-Phosphotransferase (EC 2.7.1.33), encoded by SPJ2_RS03580.